# Derl1
Organism: Rattus norvegicus (translated from human by orthology)
Evidence: text mining, prediction, high-throughput screens or automatic expansion of pathway diagrams; not curated as such by hand
Identifier: A0A9K3Y8E4

Text-mined or predicted regulation:
Transcription factors without a cited paper, each regulates transcription of Derl1: A0A8I5ZMQ8, Ets1, Foxa1 [PAZAR, DoRothEA confidence D]; A6IQQ6, Nr2c2, Snapc4 [ReMap, DoRothEA confidence D]